# Fatty acid degradation - Acromyrmex echinatior (Panamanian leafcutter ant)
KEGG pathway aec00071
Organism: Acromyrmex echinatior (Panamanian leafcutter ant) (Eukaryotes > Animals > Insects > Hymenoptera)
Projected from a reference pathway through KEGG orthologs, so not all of it need apply to this organism.
Class: Metabolism > Lipid metabolism

[beta-Oxidation (module M00087, complete in this genome)]
Step 1: Palmitoyl-CoA => trans-Hexadec-2-enoyl-CoA. Palmitoyl-CoA + FAD <=> trans-Hexadec-2-enoyl-CoA + FADH2 (R01279, EC 1.3.3.6, 1.3.8.7, 1.3.8.9). Catalysed by acyl-CoA oxidase: 105143907, 105145346; acyl-CoA dehydrogenase: Mcad (105145806); very long chain acyl-CoA dehydrogenase: Acadvl (105149521).
Step 2: trans-Hexadec-2-enoyl-CoA <=> (S)-3-Hydroxyhexadecanoyl-CoA. (S)-3-Hydroxyhexadecanoyl-CoA <=> trans-Hexadec-2-enoyl-CoA + H2O (R04738, EC 4.2.1.17). Catalysed by enoyl-CoA hydratase: Echs1 (105149968); enoyl-CoA hydratase / long-chain 3-hydroxyacyl-CoA dehydrogenase: Mtpalpha (105152057).
Step 3: (S)-3-Hydroxyhexadecanoyl-CoA <=> 3-Oxopalmitoyl-CoA. (S)-3-Hydroxyhexadecanoyl-CoA + NAD+ <=> 3-Oxopalmitoyl-CoA + NADH + H+ (R04737, EC 1.1.1.211). Catalysed by enoyl-CoA hydratase / long-chain 3-hydroxyacyl-CoA dehydrogenase: Mtpalpha.
Step 4: 3-Oxopalmitoyl-CoA <=> Tetradecanoyl-CoA + Acetyl-CoA. Tetradecanoyl-CoA + Acetyl-CoA <=> CoA + 3-Oxopalmitoyl-CoA (R03991, EC 2.3.1.16). Catalysed by acetyl-CoA acyltransferase 2: yip2 (105155078); acetyl-CoA acyltransferase: Mtpbeta (105152757).
Step 5: Tetradecanoyl-CoA => trans-Tetradec-2-enoyl-CoA. Tetradecanoyl-CoA + FAD <=> trans-Tetradec-2-enoyl-CoA + FADH2 (R03990, EC 1.3.3.6, 1.3.8.7, 1.3.8.9). Catalysed by acyl-CoA oxidase: 105143907, 105145346; acyl-CoA dehydrogenase: Mcad; very long chain acyl-CoA dehydrogenase: Acadvl.
Step 6: trans-Tetradec-2-enoyl-CoA <=> (S)-3-Hydroxytetradecanoyl-CoA. (S)-3-Hydroxytetradecanoyl-CoA <=> trans-Tetradec-2-enoyl-CoA + H2O (R04740, EC 4.2.1.17). Catalysed by enoyl-CoA hydratase: Echs1; enoyl-CoA hydratase / long-chain 3-hydroxyacyl-CoA dehydrogenase: Mtpalpha.
Step 7: (S)-3-Hydroxytetradecanoyl-CoA <=> 3-Oxotetradecanoyl-CoA. (S)-3-Hydroxytetradecanoyl-CoA + NAD+ <=> 3-Oxotetradecanoyl-CoA + NADH (R04739, EC 1.1.1.211). Catalysed by enoyl-CoA hydratase / long-chain 3-hydroxyacyl-CoA dehydrogenase: Mtpalpha.
Step 8: 3-Oxotetradecanoyl-CoA <=> Lauroyl-CoA + Acetyl-CoA. Lauroyl-CoA + Acetyl-CoA <=> CoA + 3-Oxotetradecanoyl-CoA (R03858, EC 2.3.1.16). Catalysed by acetyl-CoA acyltransferase 2: yip2; acetyl-CoA acyltransferase: Mtpbeta.
Step 9: Lauroyl-CoA => 2-trans-Dodecenoyl-CoA. Lauroyl-CoA + FAD <=> 2-trans-Dodecenoyl-CoA + FADH2 (R03857, EC 1.3.3.6, 1.3.8.7). Catalysed by acyl-CoA oxidase: 105143907, 105145346; acyl-CoA dehydrogenase: Mcad.
Step 10: 2-trans-Dodecenoyl-CoA <=> (S)-3-Hydroxydodecanoyl-CoA. (S)-3-Hydroxydodecanoyl-CoA <=> 2-trans-Dodecenoyl-CoA + H2O (R04170, EC 4.2.1.17). Catalysed by enoyl-CoA hydratase: Echs1; enoyl-CoA hydratase / long-chain 3-hydroxyacyl-CoA dehydrogenase: Mtpalpha.
Step 11: (S)-3-Hydroxydodecanoyl-CoA <=> 3-Oxododecanoyl-CoA. (S)-3-Hydroxydodecanoyl-CoA + NAD+ <=> 3-Oxododecanoyl-CoA + NADH + H+ (R04741, EC 1.1.1.211). Catalysed by enoyl-CoA hydratase / long-chain 3-hydroxyacyl-CoA dehydrogenase: Mtpalpha.
Step 12: 3-Oxododecanoyl-CoA <=> Decanoyl-CoA + Acetyl-CoA. Decanoyl-CoA + Acetyl-CoA <=> CoA + 3-Oxododecanoyl-CoA (R04742, EC 2.3.1.16). Catalysed by acetyl-CoA acyltransferase 2: yip2; acetyl-CoA acyltransferase: Mtpbeta.
Step 13: Decanoyl-CoA => trans-Dec-2-enoyl-CoA. Decanoyl-CoA + FAD <=> trans-Dec-2-enoyl-CoA + FADH2 (R04754, EC 1.3.3.6, 1.3.8.7). Catalysed by acyl-CoA oxidase: 105143907, 105145346; acyl-CoA dehydrogenase: Mcad.
Step 14: trans-Dec-2-enoyl-CoA <=> (S)-Hydroxydecanoyl-CoA. (S)-Hydroxydecanoyl-CoA <=> trans-Dec-2-enoyl-CoA + H2O (R04744, EC 4.2.1.17). Catalysed by enoyl-CoA hydratase: Echs1; enoyl-CoA hydratase / long-chain 3-hydroxyacyl-CoA dehydrogenase: Mtpalpha.
Step 15: (S)-Hydroxydecanoyl-CoA <=> 3-Oxodecanoyl-CoA. (S)-Hydroxydecanoyl-CoA + NAD+ <=> 3-Oxodecanoyl-CoA + NADH + H+ (R04743, EC 1.1.1.211). Catalysed by enoyl-CoA hydratase / long-chain 3-hydroxyacyl-CoA dehydrogenase: Mtpalpha.
Step 16: 3-Oxodecanoyl-CoA <=> Octanoyl-CoA + Acetyl-CoA. Octanoyl-CoA + Acetyl-CoA <=> CoA + 3-Oxodecanoyl-CoA (R03778, EC 2.3.1.16). Catalysed by acetyl-CoA acyltransferase 2: yip2; acetyl-CoA acyltransferase: Mtpbeta.
Step 17: Octanoyl-CoA => trans-Oct-2-enoyl-CoA. Octanoyl-CoA + FAD <=> trans-Oct-2-enoyl-CoA + FADH2 (R03777, EC 1.3.3.6, 1.3.8.7). Catalysed by acyl-CoA oxidase: 105143907, 105145346; acyl-CoA dehydrogenase: Mcad.
Step 18: trans-Oct-2-enoyl-CoA <=> (S)-3-Hydroxyoctanoyl-CoA. (S)-3-Hydroxyoctanoyl-CoA <=> trans-Oct-2-enoyl-CoA + H2O (R04746, EC 4.2.1.17). Catalysed by enoyl-CoA hydratase: Echs1; enoyl-CoA hydratase / long-chain 3-hydroxyacyl-CoA dehydrogenase: Mtpalpha.
Step 19: (S)-3-Hydroxyoctanoyl-CoA <=> 3-Oxooctanoyl-CoA. (S)-3-Hydroxyoctanoyl-CoA + NAD+ <=> 3-Oxooctanoyl-CoA + NADH + H+ (R04745, EC 1.1.1.211). Catalysed by enoyl-CoA hydratase / long-chain 3-hydroxyacyl-CoA dehydrogenase: Mtpalpha.
Step 20: 3-Oxooctanoyl-CoA <=> Hexanoyl-CoA + Acetyl-CoA. Hexanoyl-CoA + Acetyl-CoA <=> CoA + 3-Oxooctanoyl-CoA (R04747, EC 2.3.1.16). Catalysed by acetyl-CoA acyltransferase 2: yip2; acetyl-CoA acyltransferase: Mtpbeta.
Step 21: Hexanoyl-CoA => trans-Hex-2-enoyl-CoA. Hexanoyl-CoA + FAD <=> trans-Hex-2-enoyl-CoA + FADH2 (R04751, EC 1.3.3.6, 1.3.8.1, 1.3.8.5, 1.3.8.7). Catalysed by acyl-CoA oxidase: 105143907, 105145346; butyryl-CoA dehydrogenase: Arc42 (105153957); acyl-CoA dehydrogenase: Mcad; short-chain 2-methylacyl-CoA dehydrogenase: 105143927.
Step 22: trans-Hex-2-enoyl-CoA <=> (S)-Hydroxyhexanoyl-CoA. (S)-Hydroxyhexanoyl-CoA <=> trans-Hex-2-enoyl-CoA + H2O (R04749, EC 4.2.1.17). Catalysed by enoyl-CoA hydratase: Echs1; enoyl-CoA hydratase / long-chain 3-hydroxyacyl-CoA dehydrogenase: Mtpalpha.
Step 23: (S)-Hydroxyhexanoyl-CoA <=> 3-Oxohexanoyl-CoA. (S)-Hydroxyhexanoyl-CoA + NAD+ <=> 3-Oxohexanoyl-CoA + NADH + H+ (R04748, EC 1.1.1.211). Catalysed by enoyl-CoA hydratase / long-chain 3-hydroxyacyl-CoA dehydrogenase: Mtpalpha.
Step 24: 3-Oxohexanoyl-CoA <=> Butanoyl-CoA + Acetyl-CoA. Acetyl-CoA + Butanoyl-CoA <=> CoA + 3-Oxohexanoyl-CoA (R01177, EC 2.3.1.16, 2.3.1.9). Catalysed by acetyl-CoA C-acetyltransferase: Acat2 (105146432), Acat1 (105148031); acetyl-CoA acyltransferase 2: yip2; acetyl-CoA acyltransferase: Mtpbeta.
Step 25: Butanoyl-CoA => Crotonoyl-CoA. Butanoyl-CoA + FAD <=> FADH2 + Crotonoyl-CoA (R01175, EC 1.3.3.6, 1.3.8.1, 1.3.8.7). Catalysed by acyl-CoA oxidase: 105143907, 105145346; butyryl-CoA dehydrogenase: Arc42; acyl-CoA dehydrogenase: Mcad; short-chain 2-methylacyl-CoA dehydrogenase: 105143927.
Step 26: Crotonoyl-CoA <=> (S)-3-Hydroxybutanoyl-CoA. (S)-3-Hydroxybutanoyl-CoA <=> Crotonoyl-CoA + H2O (R03026, EC 4.2.1.17). Catalysed by enoyl-CoA hydratase: Echs1; enoyl-CoA hydratase / long-chain 3-hydroxyacyl-CoA dehydrogenase: Mtpalpha.
Step 27: (S)-3-Hydroxybutanoyl-CoA <=> Acetoacetyl-CoA. Reaction R01975. No gene is listed for this step.
Step 28: Acetoacetyl-CoA <=> Acetyl-CoA. 2 Acetyl-CoA <=> CoA + Acetoacetyl-CoA (R00238, EC 2.3.1.16, 2.3.1.9). Catalysed by acetyl-CoA C-acetyltransferase: Acat2, Acat1; acetyl-CoA acyltransferase 2: yip2; acetyl-CoA acyltransferase: Mtpbeta.

[Further reactions]
Hexadecanoic acid <=> Palmitoyl-CoA. ATP + Hexadecanoic acid + CoA <=> AMP + Palmitoyl-CoA + Diphosphate (R01280, EC 6.2.1.3). Catalysed by long-chain-fatty-acid---CoA ligase: 105144665, Acsl (105150223); long-chain-fatty-acid---CoA ligase: 105150839, 105150840, 105150841.
L-Palmitoylcarnitine => Palmitoyl-CoA. Palmitoyl-CoA + L-Carnitine <=> CoA + L-Palmitoylcarnitine (R01923, EC 2.3.1.21). Catalysed by carnitine O-palmitoyltransferase 1, liver isoform: whd (105149369); carnitine O-palmitoyltransferase 2: CPT2 (105148003).
Glutaryl-CoA => Crotonoyl-CoA. Glutaryl-CoA + FAD <=> FADH2 + Crotonoyl-CoA + CO2 (R02487, EC 1.3.8.6). Catalysed by glutaryl-CoA dehydrogenase: 105151844.
cis,cis-3,6-Dodecadienoyl-CoA <=> trans,cis-Lauro-2,6-dienoyl-CoA (R04756, EC 5.3.3.8). Catalysed by Delta3-Delta2-enoyl-CoA isomerase: 105144756; Delta3-Delta2-enoyl-CoA isomerase: 105151086.
Primary alcohol <=> Aldehyde. Primary alcohol + NAD+ <=> Aldehyde + NADH + H+ (R00623, EC 1.1.1.1). Catalysed by S-(hydroxymethyl)glutathione dehydrogenase / alcohol dehydrogenase: Fdh (105151776).
Aldehyde <=> Fatty acid. Aldehyde + NAD+ + H2O <=> Fatty acid + NADH + H+ (R00631, EC 1.2.1.3). Catalysed by aldehyde dehydrogenase (NAD+): 105147180, Aldh (105148298); aldehyde dehydrogenase family 7 member A1: Aldh7A1 (105151044).

[Modules complete in this genome]
beta-Oxidation, acyl-CoA synthesis (M00086)
beta-Oxidation (M00087)
